EMBL GEMs Mycobacterium moriokaense CIP105393: Sulfur metabolism
Organism: Mycobacterium moriokaense CIP105393
5 reactions and 4 genes.
The model file names no subsystems; reactions are grouped by the subsystem or pathway that their identifiers have in BiGG, VMH, KEGG or MetaCyc, so a group may be only a fragment of its pathway.

1. FMNH2 dependent monooxygenase
   Reduced FMN + O2 + Taurine => Aminoacetaldehyde + FMN + H+ + H2O + Sulfite  (cytosol)
   Genes: WP_083151319.1

2. Aminoacetaldehyde oxidation
   Aminoacetaldehyde + H2O + NAD+ => Glycine + 2 H+ + NADH  (cytosol)
   Genes: WP_083156472.1

3. MSHAMID
   H2O + Bimane conjugated mycothiol (mtb) => 1D-myo-inositol 2-deoxy-D-glucopyranoside + Acetyl-cystine-bimane  (cytosol)
   Genes: WP_083157467.1

4. Mycothiol synthase
   Acetyl-CoA + Cys-1D-myo-inositol 2-deoxy-D-glucopyranoside => CoA + Mycothiol (reduced)  (cytosol)
   Genes: WP_083153697.1

5. Metanesulfonate reductase  NADPH2, EC 1.8.2.2
   3 H2O + 3 NADP+ + Methanethiol <=> 4 H+ + Methanesulfonate + 3 NADPH  (cytosol)

Genes: WP_083156472.1, WP_083151319.1, WP_083157467.1, WP_083153697.1